Pathway: Novobiocin biosynthesis - Flavobacterium gilvum
KEGG pathway fgl00401
Organism: Flavobacterium gilvum (Prokaryotes > Bacteria > Bacteroidota > Flavobacterium)
Derived from the reference map by orthology, which does not show that the pathway is active here.
Class: Metabolism > Biosynthesis of other secondary metabolites

Reactions
  L-Tyrosine <=> 3-(4-Hydroxyphenyl)pyruvate. L-Tyrosine + 2-Oxoglutarate <=> 3-(4-Hydroxyphenyl)pyruvate + L-Glutamate (R00734, EC 2.6.1.1, 2.6.1.9). Catalysed by aspartate aminotransferase: EM308_06790, EM308_08810; histidinol-phosphate aminotransferase: EM308_11085, EM308_11790.
  Prephenate => 3-(4-Hydroxyphenyl)pyruvate. Prephenate + NAD+ <=> 3-(4-Hydroxyphenyl)pyruvate + CO2 + NADH + H+ (R01728, EC 1.3.1.12). Catalysed by prephenate dehydrogenase: EM308_01745.
